Clusters of the STRING functional association network
Organism: Brevibacterium linens

Mixed, incl. Aminoglycoside phosphotransferase, and Pyridine nucleotide-disulphide oxidoreductase, dimerisation domain: AOP53137.1, AOP53138.1, AOP53139.1, AOP53140.1, AOP53141.1
Mixed, incl. Acetyltransferase (GNAT) domain, and Glutamate-cysteine ligase activity: AOP52509.1, AOP52978.1, AOP53193.1, AOP55330.1, AOP55413.1
Mostly uncharacterized, incl. Protein acylation, and Helix-turn-helix, HxlR type: AOP52046.1, AOP52237.1, AOP52238.1, AOP52239.1, AOP52584.1, AOP52585.1, AOP52670.1, AOP52988.1, AOP53293.1, AOP53294.1, AOP54525.1, AOP54526.1, AOP54527.1, AOP54528.1, AOP54529.1, AOP54530.1, AOP54531.1, AOP54532.1, AOP54533.1
Mixed, incl. Protein acylation, and Helix-turn-helix, HxlR type: AOP52046.1, AOP52237.1, AOP52238.1, AOP52239.1, AOP52584.1, AOP52585.1, AOP52670.1, AOP52988.1, AOP53293.1, AOP53294.1
Mixed, incl. Protein acylation, and Helix-turn-helix, HxlR type: AOP52046.1, AOP52670.1, AOP52988.1, AOP53293.1, AOP53294.1
Mixed, incl. The ASCH domain adopts a beta-barrel fold similar to that of the PUA domain. It is thought to function as an RNA-binding domain during coactivation, RNA-processing and possibly during prokaryotic translation regulation PUBMED:16322048., and Alkaloid catabolic process: AOP54525.1, AOP54526.1, AOP54527.1, AOP54528.1, AOP54529.1
Mostly uncharacterized, incl. Cellular amino acid catabolic process, and Domain of unknown function (DU1801): AOP52470.1, AOP52471.1, AOP53163.1, AOP53164.1, AOP53165.1, AOP53166.1, AOP53167.1, AOP54534.1, AOP54535.1, AOP54536.1, AOP54996.1, AOP54997.1, AOP54998.1, AOP54999.1, AOP55000.1, AOP55001.1, AOP55002.1, AOP55003.1, AOP55388.1, AOP55389.1, AOP55390.1, AOP55391.1, AOP55506.1, AOP55508.1, AOP55509.1
Mostly uncharacterized, incl. D-amino acid metabolic process, and Transcription regulator PadR, N-terminal: AOP52470.1, AOP52471.1, AOP53163.1, AOP53164.1, AOP53165.1, AOP53166.1, AOP53167.1, AOP54534.1, AOP54535.1, AOP54536.1, AOP55388.1, AOP55389.1, AOP55390.1, AOP55391.1, AOP55506.1, AOP55508.1, AOP55509.1
Mostly uncharacterized, incl. D-amino acid metabolic process, and Transcription regulator PadR, N-terminal: AOP52470.1, AOP52471.1, AOP54534.1, AOP54535.1, AOP54536.1, AOP55388.1, AOP55389.1, AOP55390.1, AOP55391.1, AOP55506.1, AOP55508.1, AOP55509.1
Mixed, incl. D-amino acid metabolic process, and Transcription regulator PadR, N-terminal: AOP54534.1, AOP54535.1, AOP54536.1, AOP55388.1, AOP55389.1, AOP55390.1, AOP55391.1
Mixed, incl. Interstrand cross-link repair, and Hexapeptide repeat of succinyl-transferase: AOP52470.1, AOP52471.1, AOP55506.1, AOP55508.1, AOP55509.1
Mixed, incl. Imidazolonepropionase activity, and Methylglyoxal catabolic process: AOP53163.1, AOP53164.1, AOP53165.1, AOP53166.1, AOP53167.1
Mixed, incl. GrpE, and DnaJ C terminal domain: AOP53748.1, AOP53750.1, AOP53751.1, AOP53752.1, AOP53753.1
Mixed, incl. Domain of unknown function (DU1801), and Acetylglucosaminyltransferase activity: AOP54996.1, AOP54997.1, AOP54998.1, AOP54999.1, AOP55000.1
Mixed, incl. Antiporter activity, and Oxidoreductase activity, acting on NAD(P)H, quinone or similar compound as acceptor: AOP51744.1, AOP51745.1, AOP51746.1, AOP51747.1, lin, AOP51749.1, AOP51970.1, AOP51971.1, AOP52176.1, AOP52816.1, AOP52817.1, AOP52818.1, AOP52819.1, AOP52820.1, AOP53357.1, AOP53358.1, pdxS, AOP53360.1, AOP53361.1, AOP53529.1, AOP53530.1, AOP53531.1, AOP53532.1, AOP53533.1, AOP53534.1, AOP54228.1, AOP54229.1, AOP54231.1, AOP55348.1, AOP55349.1, AOP55350.1, AOP55351.1, AOP55353.1, AOP55354.1, AOP55355.1, AOP55356.1, AOP55357.1, AOP55358.1, AOP55359.1, AOP55360.1, AOP55361.1, AOP55362.1, AOP55363.1, dcd, AOP55365.1, AOP55366.1, AOP55374.1
Mixed, incl. Dyp-type peroxidase family , and CopC domain: AOP51744.1, AOP51745.1, AOP51746.1, AOP51747.1, lin, AOP51749.1, AOP51970.1, AOP51971.1, AOP52176.1, AOP52816.1, AOP52817.1, AOP52818.1, AOP52819.1, AOP52820.1, AOP53357.1, AOP53358.1, pdxS, AOP53360.1, AOP53361.1, AOP54228.1, AOP54229.1, AOP54231.1, AOP55348.1, AOP55349.1, AOP55374.1
Mixed, incl. Dyp-type peroxidase family , and CopC domain: AOP51744.1, AOP51745.1, AOP51746.1, AOP51747.1, lin, AOP51749.1, AOP51970.1, AOP51971.1, AOP52176.1, AOP52816.1, AOP52817.1, AOP52818.1, AOP52819.1, AOP52820.1, AOP55348.1, AOP55349.1, AOP55374.1
Mixed, incl. Copper chaperone PCu(A)C, and PepSY-associated TM region: AOP51970.1, AOP51971.1, AOP52817.1, AOP52818.1, AOP52819.1, AOP52820.1, AOP55348.1, AOP55349.1
Mixed, incl. Encapsulin nanocompartment, and Protein of unknown function, DUF488: AOP51744.1, AOP51745.1, AOP51746.1, AOP51747.1, lin, AOP51749.1
Mixed, incl. Amine-lyase activity, and DNA geometric change: AOP53357.1, AOP53358.1, pdxS, AOP53360.1, AOP53361.1, AOP54229.1
Mixed, incl. Antiporter activity, and Na+/H+ ion antiporter subunit: AOP53529.1, AOP53530.1, AOP53531.1, AOP53532.1, AOP53533.1, AOP53534.1, AOP55350.1, AOP55351.1, AOP55353.1, AOP55354.1, AOP55355.1, AOP55356.1, AOP55357.1, AOP55358.1, AOP55359.1, AOP55360.1, AOP55361.1, AOP55362.1, AOP55363.1, dcd, AOP55365.1, AOP55366.1
Mixed, incl. Proton-conducting membrane transporter, and Na+/H+ antiporter subunit G: AOP53529.1, AOP53530.1, AOP53531.1, AOP53532.1, AOP53533.1, AOP53534.1, AOP55357.1, AOP55358.1, AOP55359.1, AOP55360.1, AOP55361.1, AOP55362.1
Mixed, incl. Proton-conducting membrane transporter, and Na+/H+ antiporter subunit G: AOP55357.1, AOP55358.1, AOP55359.1, AOP55360.1, AOP55361.1, AOP55362.1
Proton-conducting membrane transporter, and Na+/H+ antiporter subunit G: AOP53529.1, AOP53530.1, AOP53531.1, AOP53532.1, AOP53534.1
Mixed, incl. Six-bladed beta-propeller, TolB-like, and Signal transduction histidine kinase, dimerisation/phosphoacceptor domain: AOP55351.1, AOP55353.1, AOP55354.1, AOP55355.1, AOP55356.1
Mixed, incl. ABC transporters, and Collagen binding: AOP51770.1, AOP52301.1, AOP52380.1, AOP52381.1, AOP52382.1, AOP52383.1, AOP52384.1, AOP52385.1, AOP53451.1, AOP53452.1, AOP53453.1, AOP53454.1, AOP53619.1, AOP53622.1, AOP53921.1, AOP53922.1, AOP54682.1, AOP54683.1, AOP54684.1, AOP54726.1, AOP54727.1, AOP55068.1, AOP55069.1, AOP55130.1, AOP55131.1, AOP55132.1, AOP55133.1, AOP55190.1, AOP55191.1, AOP55192.1, AOP55193.1, AOP55267.1, AOP55268.1, AOP55269.1, AOP55436.1, AOP55437.1, AOP55438.1, AOP55439.1, AOP55440.1, AOP55441.1, AOP55510.1, AOP55511.1, AOP55513.1, AOP55514.1, AOP55515.1, AOP55516.1
Mostly uncharacterized, incl. MacB, ATP-binding domain, and Collagen binding: AOP51770.1, AOP52301.1, AOP53451.1, AOP53452.1, AOP53453.1, AOP53454.1, AOP53622.1, AOP53921.1, AOP53922.1, AOP54726.1, AOP54727.1, AOP55267.1, AOP55268.1, AOP55269.1, AOP55436.1, AOP55437.1, AOP55438.1, AOP55439.1, AOP55440.1, AOP55441.1, AOP55510.1, AOP55511.1, AOP55513.1, AOP55514.1, AOP55515.1, AOP55516.1
Mixed, incl. MacB, ATP-binding domain, and FtsX-like permease family: AOP52301.1, AOP53451.1, AOP53452.1, AOP53453.1, AOP53454.1, AOP53622.1, AOP54726.1, AOP54727.1, AOP55510.1, AOP55511.1, AOP55513.1, AOP55514.1, AOP55515.1, AOP55516.1
Mixed, incl. FtsX-like permease family, and MacB, ATP-binding domain: AOP52301.1, AOP53451.1, AOP53452.1, AOP53453.1, AOP53454.1, AOP53622.1, AOP54726.1, AOP54727.1
Mixed, incl. MacB, ATP-binding domain, and ABC3 transporter permease protein domain: AOP55510.1, AOP55511.1, AOP55513.1, AOP55514.1, AOP55515.1
Clp protease, and Clp ATPase, C-terminal: AOP52589.1, AOP52590.1, tig, clpP, clpP-2, clpX, clpB
Mixed, incl. Collagen binding, and ABC-2 family transporter protein: AOP51770.1, AOP53921.1, AOP53922.1, AOP55267.1, AOP55268.1, AOP55269.1, AOP55436.1, AOP55437.1, AOP55438.1, AOP55439.1, AOP55440.1, AOP55441.1
Mixed, incl. SpoU rRNA Methylase family, and ABC-2 family transporter protein: AOP55267.1, AOP55268.1, AOP55269.1, AOP55440.1, AOP55441.1
Collagen binding, and Sortase domain: AOP51770.1, AOP55436.1, AOP55437.1, AOP55438.1, AOP55439.1
Mixed, incl. xxxLxxG heptad repeat, and Type 1 protein exporter: AOP52380.1, AOP52381.1, AOP52382.1, AOP52383.1, AOP52384.1, AOP52385.1, AOP53619.1, AOP54682.1, AOP54683.1, AOP54684.1, AOP55068.1, AOP55069.1, AOP55130.1, AOP55131.1, AOP55132.1, AOP55133.1, AOP55190.1, AOP55191.1, AOP55192.1, AOP55193.1
Mixed, incl. xxxLxxG heptad repeat, and Sterol-sensing domain: AOP53619.1, AOP54682.1, AOP54683.1, AOP54684.1, AOP55068.1, AOP55069.1, AOP55130.1, AOP55131.1, AOP55132.1, AOP55133.1, AOP55190.1, AOP55191.1, AOP55192.1, AOP55193.1
Mixed, incl. Sterol-sensing domain, and xxxLxxG heptad repeat: AOP55068.1, AOP55069.1, AOP55130.1, AOP55131.1, AOP55132.1, AOP55133.1
Mixed, incl. Type 1 protein exporter, and Serine hydrolase activity: AOP52380.1, AOP52381.1, AOP52382.1, AOP52383.1, AOP52384.1, AOP52385.1
Mixed, incl. Periplasmic binding protein, and FecCD transport family: AOP51835.1, AOP51836.1, AOP52121.1, AOP52122.1, AOP52123.1, AOP52137.1, AOP52138.1, AOP52139.1, AOP52140.1, AOP52378.1, AOP52596.1, AOP52606.1, AOP52607.1, AOP52608.1, AOP52609.1, AOP52610.1, AOP53068.1, AOP53069.1, AOP53070.1, AOP53321.1, AOP53327.1, AOP53328.1, AOP53329.1, AOP53417.1, AOP54410.1, AOP54411.1, glsA, AOP54413.1, AOP54438.1, AOP54439.1, AOP54440.1, AOP54441.1, AOP54442.1, AOP54443.1, AOP54714.1, AOP54715.1, AOP55471.1, AOP55472.1
Mixed, incl. Periplasmic binding protein, and FecCD transport family: AOP51835.1, AOP51836.1, AOP52137.1, AOP52138.1, AOP52139.1, AOP52140.1, AOP52596.1, AOP52606.1, AOP52607.1, AOP52608.1, AOP52609.1, AOP52610.1, AOP53068.1, AOP53069.1, AOP53070.1, AOP53321.1, AOP53327.1, AOP53328.1, AOP53329.1, AOP53417.1, AOP54438.1, AOP54439.1, AOP54440.1, AOP54441.1, AOP54442.1, AOP54443.1, AOP54714.1, AOP54715.1, AOP55471.1, AOP55472.1
